# Nucleotide metabolism > purines > catabolism > NSH1-NSH2 nucleoside hydrolase heterodimer > component NSH2

Organism: Calamus simplicifolius
Source: MapMan bin assignment (PLAZA 5.0)

Genes assigned to this bin (1):
- CALSI_Maker00013514

Identifier: 6.1.5.3.2
Parent bin: Nucleotide metabolism > purines > catabolism > NSH1-NSH2 nucleoside hydrolase heterodimer
